Enterobactin biosynthesis in Stutzerimonas stutzeri A1501

Class: Siderophore biosynthesis. Proteins placed by automatic annotation (unreviewed entries).

Member. Genes: PST_2504 (A4VMF5)
  apo-[aryl-carrier protein] + CoA = holo-[aryl-carrier protein] + adenosine 3',5'-bisphosphate + H(+) [RHEA:48404]
  apo-[peptidyl-carrier protein] + CoA = holo-[peptidyl-carrier protein] + adenosine 3',5'-bisphosphate + H(+) [RHEA:46228]
